Organism: Clostridium intestinale URNW. Proteins placed by automatic annotation (unreviewed entries).

Sub-pathway: S-adenosylmethioninamine from S-adenosyl-L-methionine
Step 1 of 1: adenosylmethionine decarboxylase (EC 4.1.1.50). Genes: speH (CINTURNW_1230, U2PX03)
  S-adenosyl-L-methionine + H(+) = S-adenosyl 3-(methylsulfanyl)propylamine + CO2 [RHEA:15981]

Pathway: S-adenosylmethioninamine biosynthesis (amine and polyamine biosynthesis) in Clostridium intestinale URNW.
